A KEGG organism pathway
Organism: Hymenobacter oligotrophus (Prokaryotes > Bacteria > Bacteroidota > Hymenobacter)
The steps and any description are KEGG's general ones. This genome's genes are matched to them by orthology.

[Reaction sequence 1]
Step 1: Pyruvate + Thiamin diphosphate => 2-(alpha-Hydroxyethyl)thiamine diphosphate. Pyruvate + Thiamin diphosphate <=> 2-(alpha-Hydroxyethyl)thiamine diphosphate + CO2 (R00014, EC 1.2.4.1). Catalysed by pyruvate dehydrogenase E1 component subunit alpha: pdhA (D3Y59_13660); pyruvate dehydrogenase E1 component subunit beta: D3Y59_06125.
Step 2: 2-(alpha-Hydroxyethyl)thiamine diphosphate + Enzyme N6-(lipoyl)lysine <=> [Dihydrolipoyllysine-residue acetyltransferase] S-acetyldihydrolipoyllysine + Thiamin diphosphate (R03270, EC 1.2.4.1). Catalysed by pyruvate dehydrogenase E1 component subunit alpha: pdhA; pyruvate dehydrogenase E1 component subunit beta: D3Y59_06125.
Step 3: [Dihydrolipoyllysine-residue acetyltransferase] S-acetyldihydrolipoyllysine <=> Acetyl-CoA + Enzyme N6-(dihydrolipoyl)lysine. Acetyl-CoA + Enzyme N6-(dihydrolipoyl)lysine <=> CoA + [Dihydrolipoyllysine-residue acetyltransferase] S-acetyldihydrolipoyllysine (R02569, EC 2.3.1.12). Catalysed by pyruvate dehydrogenase E2 component (dihydrolipoyllysine-residue acetyltransferase): D3Y59_01615.
* Alternative to steps 1-3: Pyruvate => Acetyl-CoA. Pyruvate + CoA + NAD+ <=> Acetyl-CoA + CO2 + NADH + H+ (R00209, EC 1.2.1.104). Catalysed by pyruvate dehydrogenase E1 component subunit alpha: pdhA; pyruvate dehydrogenase E1 component subunit beta: D3Y59_06125; dihydrolipoyl dehydrogenase: lpdA (D3Y59_08060), lpdA (D3Y59_11685); pyruvate dehydrogenase E2 component (dihydrolipoyllysine-residue acetyltransferase): D3Y59_01615.
Step 4: Enzyme N6-(dihydrolipoyl)lysine <=> Enzyme N6-(lipoyl)lysine. Enzyme N6-(dihydrolipoyl)lysine + NAD+ <=> Enzyme N6-(lipoyl)lysine + NADH + H+ (R07618, EC 1.8.1.4). Catalysed by dihydrolipoyl dehydrogenase: lpdA.

[Further reactions]
* (S)-Malate <=> Pyruvate + CO2. (S)-Malate + NADP+ <=> Pyruvate + CO2 + NADPH + H+ (R00216, EC 1.1.1.40). Catalysed by malate dehydrogenase (oxaloacetate-decarboxylating)(NADP+): D3Y59_10805.
* Acetyl phosphate <=> Acetate. ATP + Acetate <=> ADP + Acetyl phosphate (R00315, EC 2.7.2.1). Catalysed by acetate kinase: D3Y59_12425.
* Oxaloacetate <=> (S)-Malate. (S)-Malate + NAD+ <=> Oxaloacetate + NADH + H+ (R00342, EC 1.1.1.37). Catalysed by malate dehydrogenase: mdh (D3Y59_08930).
* Phosphoenolpyruvate => Pyruvate. ATP + Pyruvate <=> ADP + Phosphoenolpyruvate (R00200, EC 2.7.1.40). Catalysed by pyruvate kinase: pyk (D3Y59_09340).
* Acetyl phosphate => Acetate. Acetyl phosphate + H2O <=> Acetate + Orthophosphate (R00317, EC 3.6.1.7). Catalysed by acylphosphatase: D3Y59_09485.
* Acetate <=> Acetyl adenylate. ATP + Acetate <=> Diphosphate + Acetyl adenylate (R00316, EC 6.2.1.1). Catalysed by acetyl-CoA synthetase: acs (D3Y59_05260).
* Acetyl adenylate <=> Acetyl-CoA. Acetyl adenylate + CoA <=> AMP + Acetyl-CoA (R00236, EC 6.2.1.1). Catalysed by acetyl-CoA synthetase: acs.
* Acetyl-CoA => Acetoacetyl-CoA. 2 Acetyl-CoA <=> CoA + Acetoacetyl-CoA (R00238, EC 2.3.1.9). Catalysed by acetyl-CoA C-acetyltransferase: D3Y59_06055.
* Acetyl-CoA => (S)-Malate. (S)-Malate + CoA <=> Acetyl-CoA + H2O + Glyoxylate (R00472, EC 2.3.3.9). Catalysed by malate synthase: D3Y59_00235.
* Pyruvate => Oxaloacetate. ATP + Pyruvate + HCO3- <=> ADP + Orthophosphate + Oxaloacetate (R00344, EC 6.4.1.1). Catalysed by pyruvate carboxylase: D3Y59_06555.
* Acetyl-CoA => Malonyl-CoA. ATP + Acetyl-CoA + HCO3- <=> ADP + Orthophosphate + Malonyl-CoA (R00742, EC 6.4.1.2). Catalysed by acetyl-CoA carboxylase, biotin carboxylase subunit: accC (D3Y59_04555), accC (D3Y59_05890); acetyl-CoA carboxylase carboxyl transferase subunit alpha: D3Y59_03710; acetyl-CoA carboxylase carboxyl transferase subunit beta: D3Y59_17175; acetyl-CoA carboxylase biotin carboxyl carrier protein: accB (D3Y59_05885).
* (R)-Lactate <=> Pyruvate. (R)-Lactate + NAD+ <=> Pyruvate + NADH + H+ (R00704, EC 1.1.1.28). Catalysed by D-lactate dehydrogenase: D3Y59_08625.
* Oxaloacetate <=> Phosphoenolpyruvate. ATP + Oxaloacetate <=> ADP + Phosphoenolpyruvate + CO2 (R00341, EC 4.1.1.49). Catalysed by phosphoenolpyruvate carboxykinase (ATP): pckA (D3Y59_03780).
* Phosphoenolpyruvate => Pyruvate. Nucleoside triphosphate + Pyruvate <=> NDP + Phosphoenolpyruvate (R02320, EC 2.7.1.40). Catalysed by pyruvate kinase: pyk.
* (S)-Malate <=> Fumarate. (S)-Malate <=> Fumarate + H2O (R01082, EC 4.2.1.2). Catalysed by fumarate hydratase, class II: fumC (D3Y59_13115).
* (S)-Malate <=> Oxaloacetate. (S)-Malate + FAD <=> Oxaloacetate + FADH2 (R01257, EC 1.1.5.4). Catalysed by malate dehydrogenase (quinone): D3Y59_06995.
* Ethanol <=> Acetaldehyde. Ethanol + NADP+ <=> Acetaldehyde + NADPH + H+ (R00746, EC 1.1.1.2). Catalysed by alcohol dehydrogenase (NADP+): D3Y59_09915.
* Acetaldehyde <=> Acetate. Acetaldehyde + NAD+ + H2O <=> Acetate + NADH + H+ (R00710, EC 1.2.1.3). Catalysed by aldehyde dehydrogenase (NAD+): D3Y59_11585.
* (R)-S-Lactoylglutathione => (R)-Lactate. (R)-S-Lactoylglutathione + H2O <=> Glutathione + (R)-Lactate (R01736, EC 3.1.2.6). Catalysed by hydroxyacylglutathione hydrolase: D3Y59_10475.
* (R)-Lactaldehyde <=> Methylglyoxal. (R)-Lactaldehyde + NAD+ <=> Methylglyoxal + NADH + H+ (R02527, EC 1.1.1.79). Catalysed by glyoxylate/hydroxypyruvate reductase: D3Y59_08870.

This pathway is Pyruvate metabolism - Hymenobacter oligotrophus.
KEGG pathway hyh00620
Class: Metabolism > Carbohydrate metabolism

[Modules complete in this genome]
* Pyruvate oxidation, pyruvate => acetyl-CoA (M00307)
